# Ptrh1
Organism: Rattus norvegicus (translated from human by orthology)
Evidence: text mining, prediction, high-throughput screens or automatic expansion of pathway diagrams; not curated as such by hand
Identifier: D3ZI43

Text-mined or predicted regulation:
1. Transcription factors without a cited paper, each regulates transcription of Ptrh1: A6HRJ3, Sp4, Thap1 [ReMap, DoRothEA confidence D]; A6HTZ6, Tfap2c, Yy1 [ENCODE-proximal]; Ets1, Fos, Zfp263 [PAZAR, DoRothEA confidence D]